Amino acid metabolism > biosynthesis > aspartate family > aspartate-derived amino acids > lysine
Salvia bowleyana, MapMan bin assignment (PLAZA 5.0)

Identifier: 4.1.2.2.3
Parent bin: Amino acid metabolism > biosynthesis > aspartate family > aspartate-derived amino acids
Child terms with annotated genes: Amino acid metabolism > biosynthesis > aspartate family > aspartate-derived amino acids > lysine > hydroxy-tetrahydrodihydrodipicolinate synthase (3); Amino acid metabolism > biosynthesis > aspartate family > aspartate-derived amino acids > lysine > hydroxy-tetrahydrodihydrodipicolinate reductase (1); Amino acid metabolism > biosynthesis > aspartate family > aspartate-derived amino acids > lysine > diaminopimelate epimerase (2)

Amino acid metabolism > biosynthesis > aspartate family > aspartate-derived amino acids > lysine > hydroxy-tetrahydrodihydrodipicolinate synthase (3):
- SalBow3G0435
- SalBow3G2333
- SalBow6G3674

Amino acid metabolism > biosynthesis > aspartate family > aspartate-derived amino acids > lysine > hydroxy-tetrahydrodihydrodipicolinate reductase (1):
SalBow8G4021

Amino acid metabolism > biosynthesis > aspartate family > aspartate-derived amino acids > lysine > diaminopimelate epimerase (2):
- SalBow1G1981
- SalBow4G1685
